One subsystem of EMBL GEMs Streptomyces monomycini NRRL B 24309, a genome-scale metabolic model of Streptomyces monomycini NRRL B 24309: 6 reactions and 6 genes.
The model file names no subsystems; reactions are grouped by the subsystem or pathway that their identifiers have in BiGG, VMH, KEGG or MetaCyc, so a group may be only a fragment of its pathway.

1. 4 hydroxybenzoate NADPHoxygen oxidoreductase  3 hydroxylating, EC 1.14.13.33
   4-Hydroxybenzoate + H+ + Nicotinamide adenine dinucleotide phosphate - reduced + O2 -> H2O + Nicotinamide adenine dinucleotide phosphate + 3,4-Dihydroxybenzoate  (cytosol)
   Genes: WP_078624076.1

2. Protocatechuate 3 4 dioxygenase, EC 1.13.11.3
   O2 + 3,4-Dihydroxybenzoate -> 2 H+ + Cis,cis-Butadiene-1,2,4-tricarboxylate  (cytosol)
   Genes: WP_078624069.1 and WP_078624070.1

3. MUCCY kt, EC 5.5.1.2
   H+ + Cis,cis-Butadiene-1,2,4-tricarboxylate -> 4-Carboxymuconolactone  (cytosol)
   Genes: WP_050502223.1

4. 4CMLCL kt, EC 4.1.1.44
   H+ + 4-Carboxymuconolactone -> CO2 + 5-Oxo-4,5-dihydrofuran-2-acetate  (cytosol)

5. 3-oxoadipate enol-lactone hydrolase, EC 3.1.1.24
   H2O + 5-Oxo-4,5-dihydrofuran-2-acetate -> H+ + 3-Oxoadipate  (cytosol)
   Genes: WP_030018828.1 or WP_030023200.1

6. 3-oxoadipate CoA-transferase, EC 2.8.3.6
   Succinyl-CoA + 3-Oxoadipate -> 3-Oxoadipyl-CoA + Succinate  (cytosol)

Genes: WP_078624076.1, WP_050502223.1, WP_030018828.1, WP_030023200.1, WP_078624069.1, WP_078624070.1

Subsystem: Aromatic Compounds Degradation, B Ketoadipate pathway